Glycine and Serine Metabolism in Mycoplasma anatis 1340
Subsystem of EMBL GEMs Mycoplasma anatis 1340, a genome-scale metabolic model of Mycoplasma anatis 1340. It holds 4 reactions and 2 genes.
The model file names no subsystems; reactions are grouped by the subsystem or pathway that their identifiers have in BiGG, VMH, KEGG or MetaCyc, so a group may be only a fragment of its pathway.

reaction | equation | compartment | EC | gene rule | PMID
AGTi: Alanine glyoxylate aminotransferase  irreversible | L-Alanine + Glyoxylate <=> Glycine + Pyruvate | cytosol | 2.6.1.44 | DP067_RS00975 | -
GHMT2r: Glycine hydroxymethyltransferase, reversible | L-Serine + 5,6,7,8-Tetrahydrofolate <=> Glycine + H2O + 5,10-Methylenetetrahydrofolate | cytosol | 2.1.2.1 | glyA | -
GLYAT: Glycine C-acetyltransferase | Acetyl-CoA + Glycine <=> L-2-Amino-3-oxobutanoate + Coenzyme A | cytosol | 2.3.1.37 | - | -
GLYCK2: Glycerate kinase | ATP + (R)-Glycerate => D-Glycerate 2-phosphate + ADP + H+ | cytosol | 2.7.1.31 | - | -